Phenylacetate degradation in Pseudomonas laurylsulfatiphila

Class: Aromatic compound metabolism. Proteins placed by automatic annotation (unreviewed entries).

Member: phenylacetate--CoA ligase (EC 6.2.1.30). Genes: paaF (CD175_05205, A0A2S6FTT9)
  2-phenylacetate + ATP + CoA = phenylacetyl-CoA + AMP + diphosphate [RHEA:20956]
